Carbohydrate-active enzymes of one genome, by CAZy family (locus or protein name [GenBank protein]).
Glycoside Hydrolases (GH) in 45 proteins; GlycosylTransferases (GT) in 34 proteins; Carbohydrate Esterases (CE) in 1 proteins; Auxiliary Activitys (AA) in 1 proteins; Carbohydrate-Binding Modules (CBM) in 13 proteins

GH1 (9): CXZ13_05585 [AUH36783.1]; CXZ13_14865 [AUH38468.1]; CXZ13_11780 [AUH37915.1]; CXZ13_11775 [AUH37914.1]; CXZ13_01805 [AUH36109.1]; CXZ13_14930 [AUH38481.1]; CXZ13_14925 [AUH38480.1]; CXZ13_13255 [AUH38176.1]; CXZ13_12775 [AUH38092.1]
GH2 (1): CXZ13_14695 [AUH38437.1]
GH13 (7): CXZ13_00720 [AUH35908.1]; CXZ13_00715 [AUH35907.1]; CXZ13_01105 (TreC) [AUH35977.1]; CXZ13_00795 [AUH35922.1]; CXZ13_13595 [AUH38234.1]; CXZ13_00810 [AUH35924.1]; CXZ13_09890 [AUH37567.1]
GH25 (3): CXZ13_11930 [AUH37939.1]; CXZ13_04675 [AUH36637.1]; CXZ13_07185 [AUH37076.1]
GH25+CBM50 (1): CXZ13_08445 [AUH37317.1]
GH31 (2): CXZ13_00700 [AUH35904.1]; CXZ13_14960 [AUH38486.1]
GH32 (1): CXZ13_00785 [AUH35920.1]
GH36 (2): CXZ13_14705 [AUH38439.1]; CXZ13_00775 [AUH35918.1]
GH38 (2): CXZ13_13650 [AUH38244.1]; CXZ13_14850 (fragment) [AUH38650.1]
GH42 (1): CXZ13_14625 [AUH38424.1]
GH65 (3): CXZ13_06995 [AUH37047.1]; CXZ13_00750 [AUH35914.1]; CXZ13_00125 [AUH35805.1]
GH73 (2): CXZ13_11205 [AUH37802.1]; CXZ13_04590 [AUH36620.1]
GH78 (2): CXZ13_14635 [AUH38425.1]; CXZ13_14650 [AUH38428.1]
GH170 (3): CXZ13_14920 [AUH38479.1]; CXZ13_11700 [AUH37901.1]; CXZ13_14825 [AUH38461.1]
GHnc (2): CXZ13_08480 [AUH37324.1]; CXZ13_10250 [AUH37633.1]
GT2 (11): CXZ13_05695 [AUH36803.1]; CXZ13_06120 [AUH36885.1]; CXZ13_04805 [AUH36656.1]; CXZ13_07170 [AUH37073.1]; CXZ13_16360 [AUH38784.1]; CXZ13_08400 [AUH37309.1]; CXZ13_11800 [AUH37919.1]; CXZ13_08785 [AUH37381.1]; CXZ13_11475 [AUH37856.1]; CXZ13_04810 [AUH36657.1]; CXZ13_07435 [AUH37123.1]
GT4 (12): CXZ13_05045 [AUH36702.1]; CXZ13_08800 [AUH37383.1]; CXZ13_12055 [AUH37962.1]; CXZ13_10665 [AUH37704.1]; CXZ13_16375 [AUH38787.1]; CXZ13_05040 [AUH36701.1]; CXZ13_16380 [AUH38788.1]; CXZ13_12060 [AUH37963.1]; CXZ13_11235 [AUH37808.1]; CXZ13_05245 [AUH36724.1]; CXZ13_05210 [AUH36718.1]; CXZ13_05240 [AUH36723.1]
GT5 (1): CXZ13_00100 [AUH35801.1]
GT26 (1): CXZ13_02340 [AUH36204.1]
GT28 (1): CXZ13_09170 (MurG) [AUH37451.1]
GT35 (1): CXZ13_00105 [AUH35802.1]
GT51 (2): CXZ13_07105 [AUH37063.1]; CXZ13_05630 [AUH36791.1]
GT111 (1): CXZ13_04845 [AUH36664.1]
GT119 (3): CXZ13_08955 [AUH37413.1]; CXZ13_10000 [AUH37587.1]; CXZ13_08425 [AUH37314.1]
GT125 (1): CXZ13_04830 [AUH36661.1]
CE9 (1): CXZ13_02330 (NagA) [AUH36202.1]
AA10 (1): CXZ13_06865 [AUH37023.1]
CBM34+GH13 (1): CXZ13_11655 [AUH37892.1]
CBM48+GH13 (1): CXZ13_00085 [AUH35798.1]
CBM50 (7): CXZ13_14410 [AUH38386.1]; CXZ13_07655 [AUH37166.1]; CXZ13_12070 [AUH37965.1]; CXZ13_01260 [AUH36008.1]; CXZ13_10190 [AUH37624.1]; CXZ13_01265 [AUH36009.1]; CXZ13_12065 [AUH37964.1]
CBM50+CBM50 (1): CXZ13_09040 [AUH37428.1]
CBM50+GHnc (2): CXZ13_12790 [AUH38095.1]; CXZ13_12795 [AUH38096.1]

Together, these records describe Lactiplantibacillus plantarum X7021.